A KEGG organism pathway
Organism: Bifidobacterium canis SY61
Genes are placed on KEGG's reference pathway by orthology. The organism may not use every step.
Only part of this genome's gene assignments is listed here.

Reactions:
Orotate + 5-Phospho-alpha-D-ribose 1-diphosphate <=> Orotidine 5'-phosphate. Orotidine 5'-phosphate + Diphosphate <=> Orotate + 5-Phospho-alpha-D-ribose 1-diphosphate (R01870, EC 2.4.2.10). Catalysed by orotate phosphoribosyltransferase: pyrE (BCSY61_00130).
dTMP => dTDP. ATP + dTMP <=> ADP + dTDP (R02094, EC 2.7.4.9). Catalysed by dTMP kinase: tmk (BCSY61_06940).
dUMP => dUDP. ATP + dUMP <=> ADP + dUDP (R02098, EC 2.7.4.9). Catalysed by dTMP kinase: tmk.
UTP => dUTP. UTP + Formate <=> dUTP + CO2 + H2O (R11635, EC 1.1.98.6). Catalysed by ribonucleoside-triphosphate reductase (formate): nrdD (BCSY61_12610).
dCTP => dUTP. dCTP + H2O <=> dUTP + Ammonia (R02325, EC 3.5.4.13). Catalysed by dCTP deaminase: dcd (BCSY61_09530).
CTP => dCTP. CTP + Formate <=> dCTP + CO2 + H2O (R11636, EC 1.1.98.6). Catalysed by ribonucleoside-triphosphate reductase (formate): nrdD.

This pathway is Pyrimidine metabolism - Bifidobacterium canis SY61.
KEGG pathway bfca00240
Class: Metabolism > Nucleotide metabolism
